One subsystem of Gut microbiome atlas model msp_1199, a genome-scale metabolic model of unclassified Clostridiales 5 (metagenomic species pangenome msp_1199): 13 reactions.
The model file names no subsystems; reactions are grouped by the subsystem or pathway that their identifiers have in BiGG, VMH, KEGG or MetaCyc, so a group may be only a fragment of its pathway.

- ATP + Acetyl-CoA + H2CO3 <=> ADP + Phosphate + H+ + Malonyl-CoA in the cytosol. Acetyl-CoA:carbon-dioxide ligase (ADP-forming) (EC 6.4.1.2), no gene assigned.
- ATP + CoA + H+ + Palmitate => PPi + AMP + Palmitoyl-CoA in the cytosol. Palmitate:CoA ligase (AMP-forming) (EC 6.2.1.3), no gene assigned.
- NADPH + H+ + 3-oxohexadecanoyl-acp => NADP + R-3-hydroxypalmitoyl-acyl-carrierprotein- in the cytosol. (3R)-3-Hydroxypalmitoyl-[acyl-carrier-protein]:NADP+ oxidoreductase (EC 1.1.1.100, 2.3.1.85, 2.3.1.86), no gene assigned.
- NADPH + H+ + 3-Oxohexanoyl-[acp] => NADP + D-3-Hydroxyhexanoyl-[acp] in the cytosol. (3R)-3-Hydroxyhexanoyl-[acyl-carrier-protein]:NADP+ oxidoreductase (EC 1.1.1.100, 2.3.1.85, 2.3.1.86), no gene assigned.
- NADPH + H+ + 3-oxodecanoyl-acp => NADP + (R)-3-Hydroxydecanoyl-[acyl-carrier protein] in the cytosol. (3R)-3-Hydroxydecanoyl-[acyl-carrier-protein]:NADP+ oxidoreductase (EC 1.1.1.100, 2.3.1.85, 2.3.1.86), no gene assigned.
- NADP + (R)-3-Hydroxybutanoyl-[acyl-carrier protein] <=> NADPH + H+ + Acetoacetyl-ACP in the cytosol. (3R)-3-Hydroxybutanoyl-[acyl-carrier protein]:NADP+ oxidoreductase (EC 1.1.1.100, 2.3.1.85, 2.3.1.86), no gene assigned.
- NADPH + H+ + 3-oxododecanoyl-acp => NADP + D-3-Hydroxydodecanoyl-[acp] in the cytosol. (3R)-3-Hydroxydodecanoyl-[acyl-carrier-protein]:NADP+ oxidoreductase (EC 1.1.1.100, 2.3.1.85, 2.3.1.86), no gene assigned.
- NADPH + H+ + 3-oxooctanoyl-acp => NADP + (R)-3-Hydroxyoctanoyl-[acyl-carrier protein] in the cytosol. (3R)-3-Hydroxyoctanoyl-[acyl-carrier-protein]:NADP+ oxidoreductase (EC 1.1.1.100, 2.3.1.85, 2.3.1.86), no gene assigned.
- NADPH + H+ + 3-oxotetradecanoyl-acp => NADP + HMA in the cytosol. (3R)-3-Hydroxytetradecanoyl-[acyl-carrier-protein]:NADP+ (EC 1.1.1.100, 2.3.1.85, 2.3.1.86), no gene assigned.
- H2O + Dodecanoyl-ACP => H+ + ddca + ACP in the cytosol. Dodecanoyl-[acyl-carrier-protein] hydrolase (EC 3.1.2.21, 3.1.2.14), no gene assigned.
- NADPH + H+ + 3-Oxostearoyl-[acp] => NADP + 3-Hydroxystearoyl-[acp] in the cytosol. 3oxoacyl-acp reductase (c18:0) (EC 1.1.1.100), no gene assigned.
- H2O + Decanoyl-ACP => H+ + Decanoate + ACP in the cytosol. fatty-acyl-ACP hydrolase (EC 3.1.2.14, 3.1.2.-), no gene assigned.
- H2O + Octanoyl-ACP => H+ + octanoate + ACP in the cytosol. fatty-acyl-ACP hydrolase (EC 3.1.2.14, 3.1.2.-), no gene assigned.

Subsystem: Fatty acid biosynthesis